Organism: Cucurbita maxima. Proteins placed by automatic annotation (unreviewed entries).

Sub-pathway: GDP-L-fucose from GDP-alpha-D-mannose
Step 2 of 2: GDP-L-fucose synthase (EC 1.1.1.271). Genes: LOC111493996 (A0A6J1KKK7)
  GDP-beta-L-fucose + NADP(+) = GDP-4-dehydro-alpha-D-rhamnose + NADPH + H(+) [RHEA:18885]

Pathway: GDP-L-fucose biosynthesis via de novo pathway (nucleotide-sugar biosynthesis) in Cucurbita maxima.
